cytidylyl molybdenum cofactor sulfurylation

Organism: Lactococcus lactis 1064-C11
Source: Lactococcus_lactis_1064_C11_PGDB PathoLogic 1.0 (computationally predicted pathway/genome database)

Identifier: PWY-8165
Synonyms: sulfo-cytidylyl molybdopterin cofactor biosynthesis; MCD sulfulylation
Pathway class: Molybdenum-Containing Cofactor Biosynthesis
Evidence: computational

Steps:
1. cytidylyl molybdenum cofactor (trioxo) + a cytidylyl molybdenum cofactor chaperone => a [cytidylyl molybdenum cofactor chaperone]-cytidylyl molybdenum cofactor (RXN-21561)
   no enzyme is linked to this step in the database
2. L-cysteine + a [cytidylyl molybdenum cofactor chaperone]-cytidylyl molybdenum cofactor + a reduced two electron carrier => L-alanine + a [cytidylyl molybdenum cofactor chaperone]-cytidylyl molybdenum cofactor (sulfo-dioxo) + H2O + an oxidized electron carrier (EC 2.8.1.7; RXN-21560)
   enzyme: Cysteine desulfurase SufS, encoded by sufS (PPHIGDPK_00065)
   enzyme: Cysteine desulfurase IscS, encoded by iscS_1 (PPHIGDPK_00849), iscS_2 (PPHIGDPK_02372)

Genes (3): sufS, iscS_1, iscS_2
